FMN biosynthesis in Anaerostipes caccae L1-92

Class: Cofactor biosynthesis. Proteins placed by automatic annotation (unreviewed entries).

Sub-pathway: FMN from riboflavin (ATP route)
Step 1 of 1: riboflavin kinase (EC 2.7.1.26); FAD synthase (EC 2.7.7.2). Genes: ribF (ANACAC_01463, B0MD20)
  riboflavin + ATP = FMN + ADP + H(+) [RHEA:14357]
  FMN + ATP + H(+) = FAD + diphosphate [RHEA:17237]
